1-deoxy-D-xylulose 5-phosphate biosynthesis in Candidatus Frankia alpina

Class: Metabolic intermediate biosynthesis. Proteins placed by automatic annotation (unreviewed entries).

Sub-pathway: 1-deoxy-D-xylulose 5-phosphate from D-glyceraldehyde 3-phosphate and pyruvate
Step 1 of 1: 1-deoxy-D-xylulose-5-phosphate synthase (EC 2.2.1.7). Genes: dxs (E7Y31_06025, A0A4S5ESD2)
  D-glyceraldehyde 3-phosphate + pyruvate + H(+) = 1-deoxy-D-xylulose 5-phosphate + CO2 [RHEA:12605]
